Iron-sulfur cluster biosynthesis in Cupriavidus agavae

Class: Cofactor biosynthesis. Proteins placed by automatic annotation (unreviewed entries).

Member: cysteine desulfurase (EC 2.8.1.7). Genes: iscS (EV147_1625, A0A4Q7S834)
  (sulfur carrier)-H + L-cysteine = (sulfur carrier)-SH + L-alanine [RHEA:43892]
